Pathway: Novobiocin biosynthesis - Halomonas cupida
KEGG pathway hck00401
Organism: Halomonas cupida (Prokaryotes > Bacteria > other Gammaproteobacteria > Halomonas)
The steps and any description are KEGG's general ones. This genome's genes are matched to them by orthology.
Class: Metabolism > Biosynthesis of other secondary metabolites

Reactions
- L-Tyrosine <=> 3-(4-Hydroxyphenyl)pyruvate. L-Tyrosine + 2-Oxoglutarate <=> 3-(4-Hydroxyphenyl)pyruvate + L-Glutamate (R00734, EC 2.6.1.1, 2.6.1.9). Catalysed by aspartate aminotransferase: MRB56_17765; aspartate aminotransferase: MRB56_13315; histidinol-phosphate aminotransferase: MRB56_09970, hisC (MRB56_22550).
- Prephenate => 3-(4-Hydroxyphenyl)pyruvate. Prephenate + NAD+ <=> 3-(4-Hydroxyphenyl)pyruvate + CO2 + NADH + H+ (R01728, EC 1.3.1.12). Catalysed by cyclohexadieny/prephenate dehydrogenase / 3-phosphoshikimate 1-carboxyvinyltransferase: MRB56_10095.
